CDP-diacylglycerol biosynthesis in Pandoraea communis

Class: Phospholipid metabolism. Proteins placed by automatic annotation (unreviewed entries).

Sub-pathway: CDP-diacylglycerol from sn-glycerol 3-phosphate
Step 3 of 3: phosphatidate cytidylyltransferase (EC 2.7.7.41). Genes: PCO31111_03537 (A0A5E4WXU8)
  a 1,2-diacyl-sn-glycero-3-phosphate + CTP + H(+) = a CDP-1,2-diacyl-sn-glycerol + diphosphate [RHEA:16229]
